Lysine biosynthesis in Sutterella megalosphaeroides
Subsystem of 2259134.3 (emmamglass/PATHGENN), a genome-scale metabolic model of Sutterella megalosphaeroides. It holds 7 reactions and 11 genes.
The model file names no subsystems; reactions are grouped by the subsystem or pathway that their identifiers have in BiGG, VMH, KEGG or MetaCyc, so a group may be only a fragment of its pathway.
Gene identifiers with a prefix, such as sgg:SGGBAA2069_c18030, appear to be sequence matches in KEGG and can belong to other species.

1. N-Succinyl-LL-2,6-diaminoheptanedioate amidohydrolase (rxn01973_c), EC 3.5.1.18
   N-Succinyl-L-2,6-diaminopimelate + H2O <=> LL-2,6-Diaminopimelate + Succinate  (cytosol)
   Genes: sgg:SGGBAA2069_c18030 or scv:A4G25_08415 or bbay:A4V04_09585

2. N6-Acetyl-LL-2,6-diaminoheptanedioate amidohydrolase (rxn01972_c), EC 3.5.1.47
   N-acetyl-LL-2,6-diaminopimelate + H2O <=> LL-2,6-Diaminopimelate + Acetate  (cytosol)
   Genes: dho:Dia5BBH33_04760

3. DAPE (rxn27789_c), EC 5.1.1.7
   LL-2,6-Diaminopimelate <=> meso-2,6-Diaminopimelate  (cytosol)
   Genes: sutt:SUTMEG_01260

4. Udp-N-Acetylmuramoyl-L-Alanyl-D-Glutamate:(L)-Meso-2,6-Diaminoheptanedioate Gamma-Ligase (Adp-Forming) (rxn02011_c), EC 6.3.2.13
   meso-2,6-Diaminopimelate + UDP-N-acetylmuramoyl-L-alanyl-D-glutamate + ATP => UDP-N-acetylmuramoyl-L-alanyl-D-gamma-glutamyl-meso-2-6-diaminopimelate + ADP + Phosphate + H+  (cytosol)
   Genes: sutt:SUTMEG_03910

5. UDP-N-acetylmuramoyl-L-alanyl-D-glutamyl-meso-2,6-diaminopimeloyl-D-alanyl-D-alanine synthetase (rxn13914_c), EC 6.3.2.10, 6.3.2.15
   UDP-N-acetylmuramoyl-L-alanyl-D-gamma-glutamyl-meso-2-6-diaminopimelate + ATP + Ala-Ala <=> UDP-N-acetylmuramoyl-L-alanyl-D-glutamyl-6-carboxy-L-lysyl-D-alanyl- D-alanine + ADP + Phosphate + H+  (cytosol)
   Genes: sutt:SUTMEG_03920 or hmo:HM1_1592 or sutt:SUTMEG_03910 or halk:CUU95_12670

6. DAP-decarboxylase (rxn27788_c), EC 4.1.1.20
   H+ + meso-2,6-Diaminopimelate => L-Lysine + CO2  (cytosol)
   Genes: sutt:SUTMEG_03200

7. 2-Aminoadipic Aminotransferase (rxn17384_c), EC 2.6.1.39
   L-2-Aminoadipate + 2-Oxoglutarate <=> 2-Oxoadipate + L-Glutamate  (cytosol)
   Genes: sutt:SUTMEG_07200